Organism: Burkholderia latens. Proteins placed by automatic annotation (unreviewed entries).

Sub-pathway: CO(2) and NH(3) from urea (urease route)
Step 1 of 1: urease (EC 3.5.1.5). Genes: ureC (F7R21_05385, A0A6H9SVT5), ureA (F7R21_05395, A0A6H9T7R5), ureB (F7R21_05390, A0A6H9TFW2)
  urea + 2 H2O + H(+) = hydrogencarbonate + 2 NH4(+) [RHEA:20557]

Pathway: urea degradation (nitrogen metabolism) in Burkholderia latens.
